Organism: Medicago truncatula
Source: MapMan bin assignment (PLAZA 5.0)

Genes assigned to this bin (2):
- Medtr2g436780
- Medtr4g119900

MapMan bin: Chromatin organisation > post-translational histone modification > histone arginine methylation > histone methylase (PRMT4)
Identifier: 12.3.4.2
Parent bin: Chromatin organisation > post-translational histone modification > histone arginine methylation
